L-methionine biosynthesis via salvage pathway in Paraburkholderia rhizosphaerae

Class: Amino-acid biosynthesis. Proteins placed by automatic annotation (unreviewed entries).

Sub-pathway: L-methionine from S-methyl-5-thio-alpha-D-ribose 1-phosphate
Step 1 of 6: S-methyl-5-thioribose-1-phosphate isomerase (EC 5.3.1.23). Genes: mtnA (BX592_12942, A0A4R8L841)
  5-(methylsulfanyl)-alpha-D-ribose 1-phosphate = 5-(methylsulfanyl)-D-ribulose 1-phosphate [RHEA:19989]
  5-deoxy-alpha-D-ribose 1-phosphate = 5-deoxy-D-ribulose 1-phosphate [RHEA:61296]

Not placed at a step:
Other members. Genes: BX592_11223 (A0A4R8LN10)
